evm_27.TU.AmTr_v1.0_scaffold00022.74 targets
Amborella trichopoda, PlantRegMap

Method: promoter scan with the factor's binding motif, no further support

Genes with the motif in their promoter (328):
evm_27.TU.AmTr_v1.0_scaffold00137.62, evm_27.TU.AmTr_v1.0_scaffold00017.1, evm_27.TU.AmTr_v1.0_scaffold00029.366, evm_27.TU.AmTr_v1.0_scaffold00025.168, evm_27.TU.AmTr_v1.0_scaffold00145.36, evm_27.TU.AmTr_v1.0_scaffold00088.78, evm_27.TU.AmTr_v1.0_scaffold00023.247, evm_27.TU.AmTr_v1.0_scaffold01168.1, evm_27.TU.AmTr_v1.0_scaffold00104.76, evm_27.TU.AmTr_v1.0_scaffold00087.54, evm_27.TU.AmTr_v1.0_scaffold00038.244, evm_27.TU.AmTr_v1.0_scaffold00045.175, evm_27.TU.AmTr_v1.0_scaffold00038.103, evm_27.TU.AmTr_v1.0_scaffold00127.28, evm_27.TU.AmTr_v1.0_scaffold00357.3, evm_27.TU.AmTr_v1.0_scaffold00052.112, evm_27.TU.AmTr_v1.0_scaffold00110.107, evm_27.TU.AmTr_v1.0_scaffold00053.113, evm_27.TU.AmTr_v1.0_scaffold00011.223, evm_27.TU.AmTr_v1.0_scaffold00011.222, evm_27.TU.AmTr_v1.0_scaffold03350.1, evm_27.TU.AmTr_v1.0_scaffold00137.39, evm_27.TU.AmTr_v1.0_scaffold00055.168, evm_27.TU.AmTr_v1.0_scaffold00059.65, evm_27.TU.AmTr_v1.0_scaffold00013.142,
evm_27.TU.AmTr_v1.0_scaffold00023.244, evm_27.TU.AmTr_v1.0_scaffold00022.9, evm_27.TU.AmTr_v1.0_scaffold00036.108, evm_27.TU.AmTr_v1.0_scaffold00024.145, evm_27.TU.AmTr_v1.0_scaffold00075.21, evm_27.TU.AmTr_v1.0_scaffold00047.35, evm_27.TU.AmTr_v1.0_scaffold00015.109, evm_27.TU.AmTr_v1.0_scaffold00079.45, evm_27.TU.AmTr_v1.0_scaffold00137.15, evm_27.TU.AmTr_v1.0_scaffold00067.78, evm_27.TU.AmTr_v1.0_scaffold00005.120, evm_27.TU.AmTr_v1.0_scaffold00003.228, evm_27.TU.AmTr_v1.0_scaffold00057.211, evm_27.TU.AmTr_v1.0_scaffold00207.3, evm_27.TU.AmTr_v1.0_scaffold00016.233, evm_27.TU.AmTr_v1.0_scaffold00342.2, evm_27.TU.AmTr_v1.0_scaffold00022.139, evm_27.TU.AmTr_v1.0_scaffold00044.202, evm_27.TU.AmTr_v1.0_scaffold00056.29, evm_27.TU.AmTr_v1.0_scaffold00003.219, evm_27.TU.AmTr_v1.0_scaffold00107.48, evm_27.TU.AmTr_v1.0_scaffold00019.395, evm_27.TU.AmTr_v1.0_scaffold00006.71, evm_27.TU.AmTr_v1.0_scaffold00048.137, evm_27.TU.AmTr_v1.0_scaffold00071.63,
evm_27.TU.AmTr_v1.0_scaffold00028.34, evm_27.TU.AmTr_v1.0_scaffold00006.306, evm_27.TU.AmTr_v1.0_scaffold00096.108, evm_27.TU.AmTr_v1.0_scaffold00004.176, evm_27.TU.AmTr_v1.0_scaffold00064.68, evm_27.TU.AmTr_v1.0_scaffold00002.458, evm_27.TU.AmTr_v1.0_scaffold00010.434, evm_27.TU.AmTr_v1.0_scaffold00154.16, evm_27.TU.AmTr_v1.0_scaffold00095.69, evm_27.TU.AmTr_v1.0_scaffold00137.61, evm_27.TU.AmTr_v1.0_scaffold00022.222, evm_27.TU.AmTr_v1.0_scaffold00177.1, evm_27.TU.AmTr_v1.0_scaffold00169.41, evm_27.TU.AmTr_v1.0_scaffold00046.140, evm_27.TU.AmTr_v1.0_scaffold00004.292, evm_27.TU.AmTr_v1.0_scaffold00121.26, evm_27.TU.AmTr_v1.0_scaffold00021.19, evm_27.TU.AmTr_v1.0_scaffold00134.39, evm_27.TU.AmTr_v1.0_scaffold00199.11, evm_27.TU.AmTr_v1.0_scaffold00079.122, evm_27.TU.AmTr_v1.0_scaffold00077.125, evm_27.TU.AmTr_v1.0_scaffold00012.293, evm_27.TU.AmTr_v1.0_scaffold00056.153, evm_27.TU.AmTr_v1.0_scaffold00033.224, evm_27.TU.AmTr_v1.0_scaffold00103.9,
evm_27.TU.AmTr_v1.0_scaffold00025.84, evm_27.TU.AmTr_v1.0_scaffold00049.171, evm_27.TU.AmTr_v1.0_scaffold00022.239, evm_27.TU.AmTr_v1.0_scaffold00045.31, evm_27.TU.AmTr_v1.0_scaffold00076.14, evm_27.TU.AmTr_v1.0_scaffold00062.77, evm_27.TU.AmTr_v1.0_scaffold00176.2, evm_27.TU.AmTr_v1.0_scaffold00078.50, evm_27.TU.AmTr_v1.0_scaffold00145.42, evm_27.TU.AmTr_v1.0_scaffold00057.259, evm_27.TU.AmTr_v1.0_scaffold00343.2, evm_27.TU.AmTr_v1.0_scaffold00025.185, evm_27.TU.AmTr_v1.0_scaffold00021.190, evm_27.TU.AmTr_v1.0_scaffold02072.1, evm_27.TU.AmTr_v1.0_scaffold00115.4, evm_27.TU.AmTr_v1.0_scaffold00029.150, evm_27.TU.AmTr_v1.0_scaffold00058.139, evm_27.TU.AmTr_v1.0_scaffold00016.52, evm_27.TU.AmTr_v1.0_scaffold00048.73, evm_27.TU.AmTr_v1.0_scaffold00007.345, evm_27.TU.AmTr_v1.0_scaffold00169.20, evm_27.TU.AmTr_v1.0_scaffold00024.167, evm_27.TU.AmTr_v1.0_scaffold00051.92, evm_27.TU.AmTr_v1.0_scaffold00045.270, evm_27.TU.AmTr_v1.0_scaffold00023.184,
evm_27.TU.AmTr_v1.0_scaffold00029.122, evm_27.TU.AmTr_v1.0_scaffold00339.2, evm_27.TU.AmTr_v1.0_scaffold00071.211, evm_27.TU.AmTr_v1.0_scaffold00004.212, evm_27.TU.AmTr_v1.0_scaffold00088.10, evm_27.TU.AmTr_v1.0_scaffold00045.115, evm_27.TU.AmTr_v1.0_scaffold00001.564, evm_27.TU.AmTr_v1.0_scaffold00011.159, evm_27.TU.AmTr_v1.0_scaffold00038.67, evm_27.TU.AmTr_v1.0_scaffold00058.227, evm_27.TU.AmTr_v1.0_scaffold00040.192, evm_27.TU.AmTr_v1.0_scaffold00137.10, evm_27.TU.AmTr_v1.0_scaffold00032.135, evm_27.TU.AmTr_v1.0_scaffold00046.138, evm_27.TU.AmTr_v1.0_scaffold00126.13, evm_27.TU.AmTr_v1.0_scaffold00066.186, evm_27.TU.AmTr_v1.0_scaffold00048.58, evm_27.TU.AmTr_v1.0_scaffold00011.18, evm_27.TU.AmTr_v1.0_scaffold00131.19, evm_27.TU.AmTr_v1.0_scaffold00006.252, evm_27.TU.AmTr_v1.0_scaffold00157.28, evm_27.TU.AmTr_v1.0_scaffold00066.212, evm_27.TU.AmTr_v1.0_scaffold00028.27, evm_27.TU.AmTr_v1.0_scaffold00180.30, evm_27.TU.AmTr_v1.0_scaffold00003.241,
evm_27.TU.AmTr_v1.0_scaffold00023.245, evm_27.TU.AmTr_v1.0_scaffold00071.39, evm_27.TU.AmTr_v1.0_scaffold00009.5, evm_27.TU.AmTr_v1.0_scaffold00010.78, evm_27.TU.AmTr_v1.0_scaffold00053.172, evm_27.TU.AmTr_v1.0_scaffold00045.41, evm_27.TU.AmTr_v1.0_scaffold00119.57, evm_27.TU.AmTr_v1.0_scaffold00136.29, evm_27.TU.AmTr_v1.0_scaffold00002.126, evm_27.TU.AmTr_v1.0_scaffold00022.112, evm_27.TU.AmTr_v1.0_scaffold00011.209, evm_27.TU.AmTr_v1.0_scaffold00144.4, evm_27.TU.AmTr_v1.0_scaffold00079.127, evm_27.TU.AmTr_v1.0_scaffold00040.6, evm_27.TU.AmTr_v1.0_scaffold00001.548, evm_27.TU.AmTr_v1.0_scaffold00093.25, evm_27.TU.AmTr_v1.0_scaffold00067.113, evm_27.TU.AmTr_v1.0_scaffold00027.54, evm_27.TU.AmTr_v1.0_scaffold00175.15, evm_27.TU.AmTr_v1.0_scaffold00091.4, evm_27.TU.AmTr_v1.0_scaffold00096.120, evm_27.TU.AmTr_v1.0_scaffold00011.17, evm_27.TU.AmTr_v1.0_scaffold00060.85, evm_27.TU.AmTr_v1.0_scaffold00047.148, evm_27.TU.AmTr_v1.0_scaffold00080.29,
evm_27.TU.AmTr_v1.0_scaffold00510.1, evm_27.TU.AmTr_v1.0_scaffold00051.47, evm_27.TU.AmTr_v1.0_scaffold00097.35, evm_27.TU.AmTr_v1.0_scaffold00048.49, evm_27.TU.AmTr_v1.0_scaffold00032.238, evm_27.TU.AmTr_v1.0_scaffold00167.4, evm_27.TU.AmTr_v1.0_scaffold00098.34, evm_27.TU.AmTr_v1.0_scaffold00119.108, evm_27.TU.AmTr_v1.0_scaffold03381.1, evm_27.TU.AmTr_v1.0_scaffold00086.104, evm_27.TU.AmTr_v1.0_scaffold00514.2, evm_27.TU.AmTr_v1.0_scaffold00002.440, evm_27.TU.AmTr_v1.0_scaffold00024.3, evm_27.TU.AmTr_v1.0_scaffold00068.104, evm_27.TU.AmTr_v1.0_scaffold00030.6, evm_27.TU.AmTr_v1.0_scaffold00026.62, evm_27.TU.AmTr_v1.0_scaffold00049.179, evm_27.TU.AmTr_v1.0_scaffold00012.249, evm_27.TU.AmTr_v1.0_scaffold00025.44, evm_27.TU.AmTr_v1.0_scaffold00010.507, evm_27.TU.AmTr_v1.0_scaffold00005.17, evm_27.TU.AmTr_v1.0_scaffold00007.360, evm_27.TU.AmTr_v1.0_scaffold00045.139, evm_27.TU.AmTr_v1.0_scaffold00049.145, evm_27.TU.AmTr_v1.0_scaffold00010.241,
evm_27.TU.AmTr_v1.0_scaffold00065.182, evm_27.TU.AmTr_v1.0_scaffold00020.129, evm_27.TU.AmTr_v1.0_scaffold00015.47, evm_27.TU.AmTr_v1.0_scaffold00101.28, evm_27.TU.AmTr_v1.0_scaffold00170.16, evm_27.TU.AmTr_v1.0_scaffold00001.94, evm_27.TU.AmTr_v1.0_scaffold00048.40, evm_27.TU.AmTr_v1.0_scaffold00005.129, evm_27.TU.AmTr_v1.0_scaffold00074.36, evm_27.TU.AmTr_v1.0_scaffold00047.140, evm_27.TU.AmTr_v1.0_scaffold00033.23, evm_27.TU.AmTr_v1.0_scaffold00013.3, evm_27.TU.AmTr_v1.0_scaffold00072.59, evm_27.TU.AmTr_v1.0_scaffold00038.158, evm_27.TU.AmTr_v1.0_scaffold00027.119, evm_27.TU.AmTr_v1.0_scaffold00064.13, evm_27.TU.AmTr_v1.0_scaffold00036.167, evm_27.TU.AmTr_v1.0_scaffold00002.482, evm_27.TU.AmTr_v1.0_scaffold00009.20, evm_27.TU.AmTr_v1.0_scaffold00269.4, evm_27.TU.AmTr_v1.0_scaffold00021.181, evm_27.TU.AmTr_v1.0_scaffold00014.128, evm_27.TU.AmTr_v1.0_scaffold00015.104, evm_27.TU.AmTr_v1.0_scaffold00015.94, evm_27.TU.AmTr_v1.0_scaffold00091.17,
evm_27.TU.AmTr_v1.0_scaffold00119.59, evm_27.TU.AmTr_v1.0_scaffold00128.38, evm_27.TU.AmTr_v1.0_scaffold00034.135, evm_27.TU.AmTr_v1.0_scaffold00025.112, evm_27.TU.AmTr_v1.0_scaffold00076.44, evm_27.TU.AmTr_v1.0_scaffold00045.246, evm_27.TU.AmTr_v1.0_scaffold00113.19, evm_27.TU.AmTr_v1.0_scaffold00194.23, evm_27.TU.AmTr_v1.0_scaffold00060.24, evm_27.TU.AmTr_v1.0_scaffold00029.184, evm_27.TU.AmTr_v1.0_scaffold00061.281, evm_27.TU.AmTr_v1.0_scaffold00053.72, evm_27.TU.AmTr_v1.0_scaffold00012.83, evm_27.TU.AmTr_v1.0_scaffold00056.27, evm_27.TU.AmTr_v1.0_scaffold00117.63, evm_27.TU.AmTr_v1.0_scaffold00003.223, evm_27.TU.AmTr_v1.0_scaffold00032.44, evm_27.TU.AmTr_v1.0_scaffold00033.201, evm_27.TU.AmTr_v1.0_scaffold00123.7, evm_27.TU.AmTr_v1.0_scaffold00203.7, evm_27.TU.AmTr_v1.0_scaffold00109.139, evm_27.TU.AmTr_v1.0_scaffold00037.73, evm_27.TU.AmTr_v1.0_scaffold00126.42, evm_27.TU.AmTr_v1.0_scaffold00030.214, evm_27.TU.AmTr_v1.0_scaffold00066.171,
evm_27.TU.AmTr_v1.0_scaffold00021.115, evm_27.TU.AmTr_v1.0_scaffold00022.16, evm_27.TU.AmTr_v1.0_scaffold00030.152, evm_27.TU.AmTr_v1.0_scaffold00053.177, evm_27.TU.AmTr_v1.0_scaffold00863.1, evm_27.TU.AmTr_v1.0_scaffold00013.15, evm_27.TU.AmTr_v1.0_scaffold00024.96, evm_27.TU.AmTr_v1.0_scaffold00009.3, evm_27.TU.AmTr_v1.0_scaffold00010.425, evm_27.TU.AmTr_v1.0_scaffold00045.207, evm_27.TU.AmTr_v1.0_scaffold00013.52, evm_27.TU.AmTr_v1.0_scaffold00343.4, evm_27.TU.AmTr_v1.0_scaffold00120.15, evm_27.TU.AmTr_v1.0_scaffold00025.166, evm_27.TU.AmTr_v1.0_scaffold00085.77, evm_27.TU.AmTr_v1.0_scaffold00012.309, evm_27.TU.AmTr_v1.0_scaffold00248.2, evm_27.TU.AmTr_v1.0_scaffold00034.75, evm_27.TU.AmTr_v1.0_scaffold00149.9, evm_27.TU.AmTr_v1.0_scaffold00055.133, evm_27.TU.AmTr_v1.0_scaffold00013.18, evm_27.TU.AmTr_v1.0_scaffold00001.262, evm_27.TU.AmTr_v1.0_scaffold00045.215, evm_27.TU.AmTr_v1.0_scaffold00010.523, evm_27.TU.AmTr_v1.0_scaffold00061.91,
evm_27.TU.AmTr_v1.0_scaffold00074.23, evm_27.TU.AmTr_v1.0_scaffold00010.46, evm_27.TU.AmTr_v1.0_scaffold00029.185, evm_27.TU.AmTr_v1.0_scaffold00032.241, evm_27.TU.AmTr_v1.0_scaffold00004.210, evm_27.TU.AmTr_v1.0_scaffold00103.101, evm_27.TU.AmTr_v1.0_scaffold00046.83, evm_27.TU.AmTr_v1.0_scaffold00059.149, evm_27.TU.AmTr_v1.0_scaffold00055.78, evm_27.TU.AmTr_v1.0_scaffold00066.248, evm_27.TU.AmTr_v1.0_scaffold00097.26, evm_27.TU.AmTr_v1.0_scaffold00002.64, evm_27.TU.AmTr_v1.0_scaffold00158.22, evm_27.TU.AmTr_v1.0_scaffold00052.102, evm_27.TU.AmTr_v1.0_scaffold00141.17, evm_27.TU.AmTr_v1.0_scaffold00009.273, evm_27.TU.AmTr_v1.0_scaffold00006.134, evm_27.TU.AmTr_v1.0_scaffold00138.40, evm_27.TU.AmTr_v1.0_scaffold00003.235, evm_27.TU.AmTr_v1.0_scaffold00071.142, evm_27.TU.AmTr_v1.0_scaffold00067.147, evm_27.TU.AmTr_v1.0_scaffold00010.29, evm_27.TU.AmTr_v1.0_scaffold00129.58, evm_27.TU.AmTr_v1.0_scaffold00025.93, evm_27.TU.AmTr_v1.0_scaffold00019.347,
evm_27.TU.AmTr_v1.0_scaffold00089.46, evm_27.TU.AmTr_v1.0_scaffold00094.10, evm_27.TU.AmTr_v1.0_scaffold00009.95, evm_27.TU.AmTr_v1.0_scaffold00004.101, evm_27.TU.AmTr_v1.0_scaffold00165.26, evm_27.TU.AmTr_v1.0_scaffold00005.142, evm_27.TU.AmTr_v1.0_scaffold00100.15, evm_27.TU.AmTr_v1.0_scaffold00047.5, evm_27.TU.AmTr_v1.0_scaffold00034.56, evm_27.TU.AmTr_v1.0_scaffold00115.2, evm_27.TU.AmTr_v1.0_scaffold00083.42, evm_27.TU.AmTr_v1.0_scaffold00076.70, evm_27.TU.AmTr_v1.0_scaffold00091.65, evm_27.TU.AmTr_v1.0_scaffold00012.152, evm_27.TU.AmTr_v1.0_scaffold00008.190, evm_27.TU.AmTr_v1.0_scaffold00018.4, evm_27.TU.AmTr_v1.0_scaffold00011.83, evm_27.TU.AmTr_v1.0_scaffold00016.59, evm_27.TU.AmTr_v1.0_scaffold00017.276, evm_27.TU.AmTr_v1.0_scaffold00095.85, evm_27.TU.AmTr_v1.0_scaffold00081.73, evm_27.TU.AmTr_v1.0_scaffold00088.34, evm_27.TU.AmTr_v1.0_scaffold00197.15, evm_27.TU.AmTr_v1.0_scaffold00010.3, evm_27.TU.AmTr_v1.0_scaffold00018.32,
evm_27.TU.AmTr_v1.0_scaffold00024.53, evm_27.TU.AmTr_v1.0_scaffold00024.141, evm_27.TU.AmTr_v1.0_scaffold00009.245, evm_27.TU.AmTr_v1.0_scaffold00120.46, evm_27.TU.AmTr_v1.0_scaffold00073.18, evm_27.TU.AmTr_v1.0_scaffold00101.107, evm_27.TU.AmTr_v1.0_scaffold00015.75, evm_27.TU.AmTr_v1.0_scaffold00177.36, evm_27.TU.AmTr_v1.0_scaffold00022.283, evm_27.TU.AmTr_v1.0_scaffold04975.1, evm_27.TU.AmTr_v1.0_scaffold00430.1, evm_27.TU.AmTr_v1.0_scaffold00072.108, evm_27.TU.AmTr_v1.0_scaffold00040.132, evm_27.TU.AmTr_v1.0_scaffold00033.221, evm_27.TU.AmTr_v1.0_scaffold00131.57, evm_27.TU.AmTr_v1.0_scaffold01475.1, evm_27.TU.AmTr_v1.0_scaffold00004.286, evm_27.TU.AmTr_v1.0_scaffold00030.177, evm_27.TU.AmTr_v1.0_scaffold00251.1, evm_27.TU.AmTr_v1.0_scaffold00002.182, evm_27.TU.AmTr_v1.0_scaffold00028.32, evm_27.TU.AmTr_v1.0_scaffold00025.25, evm_27.TU.AmTr_v1.0_scaffold00032.211, evm_27.TU.AmTr_v1.0_scaffold00019.201, evm_27.TU.AmTr_v1.0_scaffold00054.23,
evm_27.TU.AmTr_v1.0_scaffold00112.23, evm_27.TU.AmTr_v1.0_scaffold00112.34, evm_27.TU.AmTr_v1.0_scaffold00057.33
